5-phospho-alpha-D-ribose 1-diphosphate biosynthesis in Paenibacillus tyrphae

Class: Metabolic intermediate biosynthesis. Proteins placed by automatic annotation (unreviewed entries).

Sub-pathway: 5-phospho-alpha-D-ribose 1-diphosphate from D-ribose 5-phosphate (route I)
Step 1 of 1: ribose-phosphate diphosphokinase (EC 2.7.6.1). Genes: prs (ET33_28195, A0A081NUD6)
  D-ribose 5-phosphate + ATP = 5-phospho-alpha-D-ribose 1-diphosphate + AMP + H(+) [RHEA:15609]

Not placed at a step:
Member: phosphopentomutase (EC 5.4.2.7). Genes: deoB (ET33_36965, A0A081P649)
  alpha-D-ribose 1-phosphate = D-ribose 5-phosphate [RHEA:18793]
  2-deoxy-alpha-D-ribose 1-phosphate = 2-deoxy-D-ribose 5-phosphate [RHEA:27658]
